Peptidoglycan biosynthesis in unclassified Oscillospiraceae (metagenomic species pangenome msp_0822)
Subsystem of Gut microbiome atlas model msp_0822, a genome-scale metabolic model of unclassified Oscillospiraceae (metagenomic species pangenome msp_0822). It holds 7 reactions.
The model file names no subsystems; reactions are grouped by the subsystem or pathway that their identifiers have in BiGG, VMH, KEGG or MetaCyc, so a group may be only a fragment of its pathway.

reaction | equation | compartment | EC | gene rule | PMID
UDP-N-acetylmuramoyl-L-alanyl-D-glutamyl-L-lysine:alanyl-D-alanine | ATP + Ala-Ala + UDP-N-acetylmuramoyl-L-alanyl-D-glutamyl-L-lysine => ADP + Phosphate + H+ + UDP-N-acetylmuramoyl-L-alanyl-D-glutamyl-L-lysyl-D-alanyl-D-alanine | cytosol | 6.3.2.10 | - | -
UDP-N-acetylmuramoyl-L-alanyl-D-glutamyl-L-lysine:alanyl-D-alanine | ATP + Ala-Ala + UDP-N-acetylmuramoyl-L-alanyl-gamma-D-glutamyl-L-lysine => ADP + Phosphate + H+ + UDPMurAc(oyl-L-Ala-D-gamma-Glu-L-Lys-D-Ala-D-Ala) | cytosol | 6.3.2.10 | - | -
Undecaprenyl-diphosphate phosphohydrolase | H2O + Bactoprenyl diphosphate => Phosphate + H+ + Undecaprenylphosphate | cytosol | 3.6.1.27 | - | -
UDPMurAc(oyl-L-Ala-D-gamma-Glu-L-Lys-D-Ala-D-Ala):undecaprenyl- | Undecaprenylphosphate + UDP-N-acetylmuramoyl-L-alanyl-D-glutamyl-6-carboxy-L-lysyl-D-alanyl- D-alanine <=> UMP + Undecaprenyl-diphospho-N-acetylmuramoyl-L-alanyl-D-glutamyl-meso-2-6-diaminopimeloyl-D-alanyl-D-alanine | cytosol | 2.7.8.13 | - | -
UDP-N-acetylglucosamine-N-acetylmuramyl-(pentapeptide)pyrophosphoryl-undecaprenol N-acetylglucosamine transferase | UDP-N-acetylglucosamine + Undecaprenyl-diphospho-N-acetylmuramoyl-L-alanyl-D-glutamyl-meso-2-6-diaminopimeloyl-D-alanyl-D-alanine <=> UDP + Undecaprenyl-diphospho-N-acetylmuramoyl--N-acetylglucosamine-L-ala-D-glu-meso-2-6-diaminopimeloyl-D-ala-D-ala | cytosol | 2.4.1.227 | - | -
UDP-N-acetylglucosamine-N-acetylmuramyl-(pentapeptide)pyrophosphoryl-undecaprenol N-acetylglucosamine transferase | UDP-N-acetylglucosamine + MurAc(oyl-L-Ala-D-gamma-Glu-L-Lys-D-Ala-D-Ala)-diphospho- undecaprenol <=> UDP + Undecaprenyl-diphospho-N-acetylmuramoyl-(N-acetylglucosamine)-L-alanyl-gamma-D-glutamyl-L-lysyl-D-alanyl-D-alanine | cytosol | 2.4.1.227 | - | -
Undecaprenyl-diphospho-N-acetylmuramoyl-(N-acetylglucosamine)- | ATP + NH3 + Undecaprenyl-diphospho-N-acetylmuramoyl-(N-acetylglucosamine)-L-alanyl-gamma-D-glutamyl-L-lysyl-D-alanyl-D-alanine => ADP + Phosphate + H+ + Undecaprenyl-diphospho-N-acetylmuramoyl-(N-acetylglucosamine)-L-alanyl-D-isoglutaminyl-L-lysyl-D-alanyl-D-alanine | cytosol | 6.3.1.2 | - | -